# DNA damage response > homologous recombination repair (HR) > single-strand annealing (SSA) pathway > protein factor (RAD51B)

Organism: Brassica napus
Source: MapMan bin assignment (PLAZA 5.0)

Genes assigned to this bin (2):
- A04p21650
- C04p57770

Identifier: 14.3.8.1
Parent bin: DNA damage response > homologous recombination repair (HR) > single-strand annealing (SSA) pathway
